Pathway: Arginine biosynthesis - Bradyrhizobium arachidis
KEGG pathway barh00220
Organism: Bradyrhizobium arachidis (Prokaryotes > Bacteria > Alphaproteobacteria > Bradyrhizobium)
Projected from a reference pathway through KEGG orthologs, so not all of it need apply to this organism.
Class: Metabolism > Amino acid metabolism

[Ornithine biosynthesis, glutamate => ornithine (module M00028, complete in this genome)]
1) L-Glutamate => N-Acetyl-L-glutamate. Acetyl-CoA + L-Glutamate <=> CoA + N-Acetyl-L-glutamate (R00259, EC 2.3.1.1). Catalysed by glutamate N-acetyltransferase / amino-acid N-acetyltransferase: WN72_02990.
2) N-Acetyl-L-glutamate => N-Acetyl-L-glutamate 5-phosphate. ATP + N-Acetyl-L-glutamate <=> ADP + N-Acetyl-L-glutamate 5-phosphate (R02649, EC 2.7.2.8). Catalysed by acetylglutamate kinase: argB (WN72_03865).
3) N-Acetyl-L-glutamate 5-phosphate => N-Acetyl-L-glutamate 5-semialdehyde. N-Acetyl-L-glutamate 5-semialdehyde + Orthophosphate + NADP+ <=> N-Acetyl-L-glutamate 5-phosphate + NADPH + H+ (R03443, EC 1.2.1.38). Catalysed by N-acetyl-gamma-glutamyl-phosphate reductase: argC (WN72_23935).
4) N-Acetyl-L-glutamate 5-semialdehyde => N-Acetylornithine. N-Acetylornithine + 2-Oxoglutarate <=> N-Acetyl-L-glutamate 5-semialdehyde + L-Glutamate (R02283, EC 2.6.1.11). Catalysed by acetylornithine/N-succinyldiaminopimelate aminotransferase: WN72_03390, WN72_26085.
5) N-Acetylornithine => L-Ornithine. N-Acetylornithine + H2O <=> Acetate + L-Ornithine (R00669, EC 3.5.1.16). Catalysed by acetylornithine deacetylase: WN72_22505, argE (WN72_30175). Alternatively: N-Acetylornithine + L-Glutamate <=> L-Ornithine + N-Acetyl-L-glutamate (R02282, EC 2.3.1.35). Catalysed by glutamate N-acetyltransferase / amino-acid N-acetyltransferase: WN72_02990.

[Arginine biosynthesis, ornithine => arginine (module M00844, complete in this genome)]
1) Carbamoyl phosphate + L-Ornithine => L-Citrulline. Carbamoyl phosphate + L-Ornithine <=> Orthophosphate + L-Citrulline (R01398, EC 2.1.3.3). Catalysed by ornithine carbamoyltransferase: argF (WN72_03395), WN72_23945.
2) L-Citrulline + L-Aspartate => N-(L-Arginino)succinate. ATP + L-Citrulline + L-Aspartate <=> AMP + Diphosphate + N-(L-Arginino)succinate (R01954, EC 6.3.4.5). Catalysed by argininosuccinate synthase: WN72_01675.
3) N-(L-Arginino)succinate => L-Arginine + Fumarate. N-(L-Arginino)succinate <=> Fumarate + L-Arginine (R01086, EC 4.3.2.1). Catalysed by argininosuccinate lyase: argH (WN72_44050).

[Ornithine-ammonia cycle (module M00978, partly present)]
1) Ammonia => L-Glutamine. ATP + L-Glutamate + Ammonia <=> ADP + Orthophosphate + L-Glutamine (R00253, EC 6.3.1.2). Catalysed by glutamine synthetase: WN72_10975, WN72_22585, glnA (WN72_27725), WN72_46205.
2) L-Glutamine => Carbamoyl phosphate. 2 ATP + L-Glutamine + HCO3- + H2O <=> 2 ADP + Orthophosphate + L-Glutamate + Carbamoyl phosphate (R00575, EC 6.3.5.5). Catalysed by carbamoyl-phosphate synthase large subunit: WN72_31430, WN72_41935; carbamoyl-phosphate synthase small subunit: WN72_41905.
3) Carbamoyl phosphate => L-Citrulline. Reaction R01398 (argF, WN72_23945), as in step 1 of module M00844.
4) L-Citrulline => N-(L-Arginino)succinate. Reaction R01954 (WN72_01675), as in step 2 of module M00844.
5) N-(L-Arginino)succinate => L-Arginine. Reaction R01086 (argH), as in step 3 of module M00844.
6) L-Arginine => CO2 + Ammonia. Reaction R13308. No gene is listed for this step.

[Further reactions]
* N-Acetyl-L-citrulline => L-Citrulline. N-Acetyl-L-citrulline + H2O <=> Acetate + L-Citrulline (R09107, EC 3.5.1.16). Catalysed by acetylornithine deacetylase: WN72_22505, argE.
* L-Arginine => L-Ornithine + Urea. L-Arginine + H2O <=> L-Ornithine + Urea (R00551, EC 3.5.3.1). Catalysed by arginase: rocF (WN72_34160).
* L-Glutamate <=> Ammonia. L-Glutamate + NAD+ + H2O <=> 2-Oxoglutarate + Ammonia + NADH + H+ (R00243, EC 1.4.1.2, 1.4.1.3). Catalysed by glutamate dehydrogenase (NAD(P)+): WN72_10090; glutamate dehydrogenase: WN72_03920.
* L-Glutamate <=> Ammonia. L-Glutamate + NADP+ + H2O <=> 2-Oxoglutarate + Ammonia + NADPH + H+ (R00248, EC 1.4.1.3). Catalysed by glutamate dehydrogenase (NAD(P)+): WN72_10090.
* L-Glutamine => Ammonia. L-Glutamine + H2O <=> L-Glutamate + Ammonia (R00256, EC 3.5.1.2, 6.3.5.5). Catalysed by glutaminase: glsA (WN72_21145); carbamoyl-phosphate synthase large subunit: WN72_31430, WN72_41935; carbamoyl-phosphate synthase small subunit: WN72_41905; phosphoribosylformylglycinamidine synthase subunit PurQ / glutaminase: WN72_31955.
* Urea-1-carboxylate => CO2. Urea-1-carboxylate + H2O <=> 2 CO2 + 2 Ammonia (R00005, EC 3.5.1.54). Catalysed by allophanate hydrolase: atzF (WN72_46360).
* Urea => Ammonia + HCO3-. Urea + 2 H2O <=> HCO3- + 2 Ammonia (R13420, EC 3.5.1.5). Catalysed by urease subunit alpha: ureC (WN72_06370), WN72_18470; urease subunit beta: WN72_06355, WN72_18465; urease subunit gamma: WN72_06350, WN72_18460.
* 2-Oxoglutarate => L-Glutamate. L-Aspartate + 2-Oxoglutarate <=> Oxaloacetate + L-Glutamate (R00355, EC 2.6.1.1). Catalysed by aspartate aminotransferase: WN72_42165.

[Modules complete in this genome]
* Ornithine biosynthesis, glutamate => ornithine (M00028)
* Arginine biosynthesis, ornithine => arginine (M00844)
